One subsystem of Gut microbiome atlas model msp_0029, a genome-scale metabolic model of [Eubacterium] eligens (metagenomic species pangenome msp_0029): 16 reactions.
The model file names no subsystems; reactions are grouped by the subsystem or pathway that their identifiers have in BiGG, VMH, KEGG or MetaCyc, so a group may be only a fragment of its pathway.

1. Succinyl-CoA:glycine C-succinyl-transferase(decarboxylating), EC 2.3.1.29, 2.3.1.37
   CoA + L-2-Amino-acetoacetate -> Acetyl-CoA + Glycine  (cytosol)

2. Glycine:2-oxoglutarate aminotransferase, EC 2.6.1.4
   2-Oxoglutarate + Glycine <-> L-Glutamate + Glyoxalate  (cytosol)

3. 3-Phosphoserine:2-oxoglutarate aminotransferase, EC 2.6.1.52
   2-Oxoglutarate + phosphoserine <-> L-Glutamate + 3-Phosphonooxypyruvate  (cytosol)

4. 3-Phospho-D-glycerate:NAD+ 2-oxidoreductase, EC 1.1.1.95
   NADH + H+ + 3-Phosphonooxypyruvate -> NAD + 3-Phosphoglycerate  (cytosol)

5. 5,10-Methylenetetrahydrofolate:glycine hydroxymethyltransferase, EC 2.1.2.1
   H2O + Glycine + 5-10-Methylenetetrahydrofolate <-> L-Serine + Tetrahydrofolate  (cytosol)

6. L-serine ammonia-lyase, EC 4.2.1.13, 4.3.1.15, 4.3.1.17, 4.3.1.19
   L-Serine -> NH3 + Pyruvate  (cytosol)

7. L-Serine hydro-lyase (adding indoleglycerol-phosphate), EC 4.2.1.20
   L-Serine + Indoleglycerol phosphate -> H2O + L-Tryptophan + Glyceraldehyde3-phosphate  (cytosol)

8. glycine:lipoylprotein oxidoreductase (decarboxylating and, EC 1.4.4.2
   Glycine + H+ + Lipoylprotein -> CO2 + S-Aminomethyldihydrolipoylprotein  (cytosol)

9. ATP:L-aspartate 4-phosphotransferase, EC 2.7.2.4
   ATP + L-Aspartate + H+ <-> ADP + 4-Phospho-L-aspartate  (cytosol)

10. L-Aspartate-4-semialdehyde:NADP+ oxidoreductase (phosphorylating), EC 1.2.1.11
   NADP + Phosphate + L-Aspartate4-semialdehyde <-> NADPH + 4-Phospho-L-aspartate  (cytosol)

11. L-O-Phosphoserine phosphohydrolase, EC 3.1.3.3
   H2O + phosphoserine -> Phosphate + L-Serine + H+  (cytosol)

12. Sarcosine:oxygen oxidoreductase (demethylating), EC 1.5.3.1
   H2O + O2 + Sarcosine -> H2O2 + Glycine + Formaldehyde  (cytosol)

13. L-Cystathionine Lysteine-lyase (deaminating), EC 4.4.1.1
   H2O + Cystathionine <-> NH3 + L-Cysteine + 2-Oxobutyrate  (cytosol)

14. ATP:L-homoserine O-phosphotransferase, EC 2.7.1.39
   ATP + L-Homoserine -> ADP + O-Phospho-L-homoserine  (cytosol)

15. O-Phospho-L-homoserine phospho-lyase (adding water), EC 4.2.3.1, 4.2.99.2
   H2O + O-Phospho-L-homoserine -> Phosphate + H+ + L-Threonine  (cytosol)

16. L-threonine ammonia-lyase, EC 4.3.1.19
   L-Threonine -> NH3 + 2-Oxobutyrate  (cytosol)

Subsystem: Glycine, serine and threonine metabolism